DTDP-L-rhamnose biosynthesis in Holdemanella biformis DSM 3989

Class: Carbohydrate biosynthesis. Proteins placed by automatic annotation (unreviewed entries).

Member: dTDP-4-dehydrorhamnose 3,5-epimerase (EC 5.1.3.13). Genes: rfbC (EUBIFOR_00114, B7C7G7)
  dTDP-4-dehydro-6-deoxy-alpha-D-glucose = dTDP-4-dehydro-beta-L-rhamnose [RHEA:16969]
Other members. Genes: rfbD (EUBIFOR_00112, B7C7G5), EUBIFOR_01998 (B7CCS0)
